Riboflavin biosynthesis in Paraliobacillus ryukyuensis

Class: Cofactor biosynthesis. Proteins placed by automatic annotation (unreviewed entries).

Sub-pathway: 2-hydroxy-3-oxobutyl phosphate from D-ribulose 5-phosphate
Step 1 of 1: 3,4-dihydroxy-2-butanone-4-phosphate synthase (EC 4.1.99.12); GTP cyclohydrolase II (EC 3.5.4.25). Genes: ribBA (DES48_10361, A0A366EBI7)
  D-ribulose 5-phosphate = (2S)-2-hydroxy-3-oxobutyl phosphate + formate + H(+) [RHEA:18457]
  GTP + 4 H2O = 2,5-diamino-6-hydroxy-4-(5-phosphoribosylamino)-pyrimidine + formate + 2 phosphate + 3 H(+) [RHEA:23704]

Sub-pathway: 5-amino-6-(D-ribitylamino)uracil from GTP
Step 2 of 4: diaminohydroxyphosphoribosylaminopyrimidine deaminase (EC 3.5.4.26); 5-amino-6-(5-phosphoribosylamino)uracil reductase (EC 1.1.1.193). Genes: DES48_10363 (A0A366EEA0)
  2,5-diamino-6-hydroxy-4-(5-phosphoribosylamino)-pyrimidine + H2O + H(+) = 5-amino-6-(5-phospho-D-ribosylamino)uracil + NH4(+) [RHEA:21868]
  5-amino-6-(5-phospho-D-ribitylamino)uracil + NADP(+) = 5-amino-6-(5-phospho-D-ribosylamino)uracil + NADPH + H(+) [RHEA:17845]

Sub-pathway: riboflavin from 2-hydroxy-3-oxobutyl phosphate and 5-amino-6-(D-ribitylamino)uracil
Step 1 of 2: 6,7-dimethyl-8-ribityllumazine synthase (EC 2.5.1.78). Genes: ribH (DES48_10360, A0A366ECE4)
  (2S)-2-hydroxy-3-oxobutyl phosphate + 5-amino-6-(D-ribitylamino)uracil = 6,7-dimethyl-8-(1-D-ribityl)lumazine + phosphate + 2 H2O + H(+) [RHEA:26152]
